# Mycolic acid biosynthesis - Rhizobium bangladeshense
KEGG pathway rban00074
Organism: Rhizobium bangladeshense (Prokaryotes > Bacteria > Alphaproteobacteria > Rhizobium)
Derived from the reference map by orthology, which does not show that the pathway is active here.
Only part of this genome's gene assignments is listed here.
Class: Metabolism > Lipid metabolism

Reactions
  Acetyl-CoA => Malonyl-CoA. ATP + Acetyl-CoA + HCO3- <=> ADP + Orthophosphate + Malonyl-CoA (R00742, EC 6.4.1.2). Catalysed by acetyl-CoA/propionyl-CoA/long-chain acyl-CoA carboxylase, biotin carboxylase, biotin carboxyl carrier protein: J2J98_27345.
  Malonyl-CoA + Acyl-carrier protein => Malonyl-[acyl-carrier protein]. Malonyl-CoA + Acyl-carrier protein <=> CoA + Malonyl-[acyl-carrier protein] (R01626, EC 2.3.1.39). Catalysed by [acyl-carrier-protein] S-malonyltransferase: fabD (J2J98_07215).
  Very-long-chain acyl-CoA => Very-long-chain alpha-carboxyacyl-CoA. ATP + Very-long-chain acyl-CoA + HCO3- <=> ADP + Orthophosphate + Very-long-chain alpha-carboxyacyl-CoA (R13256, EC 6.4.1.-). Catalysed by acetyl-CoA/propionyl-CoA/long-chain acyl-CoA carboxylase, biotin carboxylase, biotin carboxyl carrier protein: J2J98_27345.
  Apo-[acyl-carrier protein] => Acyl-carrier protein. CoA + Apo-[acyl-carrier protein] <=> Adenosine 3',5'-bisphosphate + Acyl-carrier protein (R01625, EC 2.7.8.7). Catalysed by holo-[acyl-carrier protein] synthase: J2J98_06940.
